One subsystem of EMBL GEMs Streptococcus phocae subsp salmonis C 4, a genome-scale metabolic model of Streptococcus phocae subsp salmonis C 4: 3 reactions.
The model file names no subsystems; reactions are grouped by the subsystem or pathway that their identifiers have in BiGG, VMH, KEGG or MetaCyc, so a group may be only a fragment of its pathway.

1. FAO10
   ATP + 9 CoA + 7 FAD + 8 H2O + 8 NAD+ + Octadecenoate (n-C18:1) => 9 Acetyl-CoA + AMP + 7 FADH2 + 8 H+ + 8 NADH + Diphosphate  (cytosol)

2. FAS200
   3 H+ + Malonyl-CoA + 2 NADPH + Octadecanoate (n-C18:0) => CO2 + CoA + H2O + 2 NADP+ + Arachidic acid  (cytosol)

3. PLCD
   H2O + Phosphatidyl 1D myo inositol => 1,2-Diacyl-sn-glycerol (dihexadecanoyl, n-C16:0) + H+ + 1D-myo-Inositol 1-phosphate  (cytosol)

Subsystem: Fatty Acid Metabolism